A KEGG organism pathway
Organism: Wukongibacter baidiensis DY30321
Genes are placed on KEGG's reference pathway by orthology. The organism may not use every step.
Only part of this genome's gene assignments is listed here.

Genes:
atpD (R9X47_18960): F-type H+/Na+-transporting ATPase subunit beta [K02112; EC 7.1.2.2, 7.2.2.1]

This pathway is Oxidative phosphorylation - Wukongibacter baidiensis DY30321.
KEGG pathway wbd00190
Class: Metabolism > Energy metabolism
